ecYeastGEM (ecModels, model): Reactions with no subsystem (part 4 of 23)
Organism: Saccharomyces cerevisiae S288C
4361 reactions and 1138 genes.

563. allantoin uniport (r_1114)
   allantoin [extracellular] => allantoin [cytoplasm]
   Genes: DAL4 [YIR028W]

564. ammonia transport (r_1115)
   ammonium [extracellular] => ammonium [cytoplasm]
   Genes: ATO3 [YDR384C] or MEP1 [YGR121C] or MEP2 [YNL142W] or MEP3 [YPR138C]

565. AMP/ATP transporter (r_1116)
   AMP [peroxisome] + ATP [cytoplasm] + H+ [peroxisome] => AMP [cytoplasm] + ATP [peroxisome] + H+ [cytoplasm]
   Genes: ANT1 [YPR128C]

566. biotin uptake (r_1119)
   biotin [extracellular] + H+ [extracellular] => biotin [cytoplasm] + H+ [cytoplasm]
   Genes: VHT1 [YGR065C]

567. coenzyme A transport (r_1129)
   CoA [cytoplasm] => CoA [mitochondrion]
   Genes: LEU5 [YHR002W]

568. cytidine transport (r_1132)
   cytidine [extracellular] + H+ [extracellular] => cytidine [cytoplasm] + H+ [cytoplasm]
   Genes: FUN26 [YAL022C]

569. cytosine transport (r_1133)
   cytosine [extracellular] + H+ [extracellular] => cytosine [cytoplasm] + H+ [cytoplasm]
   Genes: FCY2 [YER056C] or FCY21 [YER060W] or FCY22 [YER060W-A] or TPN1 [YGL186C]

570. fadH2 transport (r_1151)
   FADH2 [mitochondrion] => FADH2 [cytoplasm]
   Genes: FLX1 [YIL134W]

571. glutathione transport (r_1167)
   glutathione [extracellular] => glutathione [cytoplasm]
   Genes: OPT1 [YJL212C]

572. reduced glutathione via ABC system (r_0964)
   ATP [cytoplasm] + glutathione [cytoplasm] + H2O [cytoplasm] => ADP [cytoplasm] + glutathione [vacuole] + H+ [cytoplasm] + phosphate [cytoplasm]
   Genes: YCF1 [YDR135C]

573. glutathione transport (reversible) (r_1168_REV)
   glutathione [vacuole] => glutathione [cytoplasm]
   Genes: YCF1 [YDR135C] or BPT1 [YLL015W]

574. glutathione transport (r_1168)
   glutathione [cytoplasm] => glutathione [vacuole]
   Genes: YCF1 [YDR135C] or BPT1 [YLL015W]

575. glutathione transport (r_4618)
   glutathione [cytoplasm] => glutathione [endoplasmic reticulum]
   Note: NOTES: added after Gapfilling (PR #185); seed:rxn08677; unknown transporter

576. glutathione transport (reversible) (r_4618_REV)
   glutathione [endoplasmic reticulum] => glutathione [cytoplasm]
   Note: NOTES: added after Gapfilling (PR #185); seed:rxn08677; unknown transporter

577. (5-glutamyl)-peptide:amino-acid 5-glutamyltransferase (No1) (r_4171No1)
   glutathione + H2O + 7.3099e-09 prot_P38149 + 7.3099e-09 prot_P53871 => L-cysteinylglycine + L-glutamate  (cytoplasm)
   Genes: DUG2 [YBR281C] and DUG3 [YNL191W]

578. Glutathione-specific gamma-glutamylcyclotransferase (Gamma-GCG) (EC 4.3.2.-) (No1) (r_4188No1)
   glutathione + 0.00043403 prot_P32656 => L-cysteinylglycine + 5-oxo-L-proline  (cytoplasm)
   Genes: GCG1 [YER163C]

579. 5-oxo-L-proline amidohydrolase (ATP-hydrolysing) (No1) (r_4205No1)
   ATP + 2 H2O + 5-oxo-L-proline + 0.0023742 prot_P28273 => ADP + H+ + L-glutamate + phosphate  (cytoplasm)
   Genes: OXP1 [YKL215C]

580. Glutathione S-transferase 1 (EC 2.5.1.18) (GST-I) (arm) (arm_r_4200)
   glutathione + RX => pmet_r_4200  (cytoplasm)
   Genes: GTO3 [YMR251W] or ECM4 [YKR076W]

581. Glutathione S-transferase 1 (EC 2.5.1.18) (GST-I) (No1) (r_4200No1)
   pmet_r_4200 + 2.5184e-05 prot_Q04806 => HX + R-S-glutathione  (cytoplasm)
   Genes: GTO3 [YMR251W]

582. Glutathione S-transferase 1 (EC 2.5.1.18) (GST-I) (reversible) (arm) (arm_r_4200_REV)
   HX + R-S-glutathione => pmet_r_4200_REV  (cytoplasm)
   Genes: GTO3 [YMR251W] or ECM4 [YKR076W]

583. Glutathione S-transferase 1 (EC 2.5.1.18) (GST-I) (reversible) (No1) (r_4200_REVNo1)
   7.2755e-06 prot_Q04806 + pmet_r_4200_REV => glutathione + RX  (cytoplasm)
   Genes: GTO3 [YMR251W]

584. glutathione:dehydroascorbate oxidoreductase (No1) (r_4208No1)
   2 glutathione + dehydroascorbate + 5.565e-09 prot_P36156 => glutathione disulfide + ascorbate  (cytoplasm)
   Genes: ECM4 [YKR076W]

585. glutathione:dehydroascorbate oxidoreductase (reversible) (No1) (r_4208_REVNo1)
   glutathione disulfide + ascorbate + 2.7825e-09 prot_P36156 => 2 glutathione + dehydroascorbate  (cytoplasm)
   Genes: ECM4 [YKR076W]

586. Glutathione S-transferase 1 (EC 2.5.1.18) (GST-I) (reversible) (No2) (r_4200_REVNo2)
   2.7825e-09 prot_P36156 + pmet_r_4200_REV => glutathione + RX  (cytoplasm)
   Genes: ECM4 [YKR076W]

587. Glutathione S-transferase 1 (EC 2.5.1.18) (GST-I) (No2) (r_4200No2)
   pmet_r_4200 + 2.7825e-09 prot_P36156 => HX + R-S-glutathione  (cytoplasm)
   Genes: ECM4 [YKR076W]

588. Glutathione S-transferase 1 (EC 2.5.1.18) (GST-I) (No1) (r_4199No1)
   RX [endoplasmic reticulum] + glutathione [endoplasmic reticulum] + 2.5184e-05 prot_P40582 [cytoplasm] => HX [endoplasmic reticulum] + R-S-glutathione [endoplasmic reticulum]
   Genes: GTT1 [YIR038C]

589. Glutathione S-transferase 1 (EC 2.5.1.18) (GST-I) (reversible) (No1) (r_4199_REVNo1)
   HX [endoplasmic reticulum] + R-S-glutathione [endoplasmic reticulum] + 7.2755e-06 prot_P40582 [cytoplasm] => RX [endoplasmic reticulum] + glutathione [endoplasmic reticulum]
   Genes: GTT1 [YIR038C]

590. glycogen vacuolar 'transport' via autophagy (r_1174)
   glycogen [cytoplasm] => glycogen [vacuole]

591. GTP/GDP translocase (r_1175)
   GDP [mitochondrion] + GTP [cytoplasm] + H+ [cytoplasm] => GDP [cytoplasm] + GTP [mitochondrion] + H+ [mitochondrion]
   Genes: GGC1 [YDL198C]

592. inositol transport (r_1177)
   H+ [extracellular] + myo-inositol [extracellular] => H+ [cytoplasm] + myo-inositol [cytoplasm]
   Genes: ITR1 [YDR497C] or ITR2 [YOL103W]

593. myo-inositol transport, cytoplasm-ER membrane (r_3546)
   myo-inositol [cytoplasm] => myo-inositol [endoplasmic reticulum membrane]

594. myo-inositol transport, cytoplasm-ER membrane (reversible) (r_3546_REV)
   myo-inositol [endoplasmic reticulum membrane] => myo-inositol [cytoplasm]

595. L-cystine transport (r_1193)
   H+ [vacuole] + L-cystine [vacuole] => H+ [cytoplasm] + L-cystine [cytoplasm]
   Genes: ERS1 [YCR075C]

596. L-lactate transport (r_1207)
   (S)-lactate [extracellular] + H+ [extracellular] => (S)-lactate [cytoplasm] + H+ [cytoplasm]
   Genes: JEN1 [YKL217W]

597. L-lactate transport (r_1206)
   (S)-lactate [cytoplasm] => (S)-lactate [mitochondrion]
   Genes: JEN1 [YKL217W]

598. L-lactate transport (reversible) (r_1206_REV)
   (S)-lactate [mitochondrion] => (S)-lactate [cytoplasm]
   Genes: JEN1 [YKL217W]

599. N,N'-diformyldityrosine transport (r_1228)
   N,N'-diformyldityrosine [cytoplasm] => N,N'-diformyldityrosine [extracellular]
   Genes: DTR1 [YBR180W]

600. NAD transport (r_1229)
   NAD [cytoplasm] => NAD [mitochondrion]
   Genes: YEA6 [YEL006W] or YIA6 [YIL006W]

601. NAD transport (r_1230)
   dAMP [mitochondrion] + NAD [cytoplasm] => dAMP [cytoplasm] + NAD [mitochondrion]
   Genes: YIA6 [YIL006W]

602. NAD transport (r_1231)
   AMP [mitochondrion] + NAD [cytoplasm] => AMP [cytoplasm] + NAD [mitochondrion]
   Genes: YIA6 [YIL006W]

603. NAD transport (r_1232)
   dGMP [mitochondrion] + NAD [cytoplasm] => dGMP [cytoplasm] + NAD [mitochondrion]
   Genes: YIA6 [YIL006W]

604. ornithine transport (r_1237)
   H+ [cytoplasm] + ornithine [mitochondrion] => H+ [mitochondrion] + ornithine [cytoplasm]
   Genes: ORT1 [YOR130C]

605. orntithine transport (reversible) (r_1238_REV)
   H+ [cytoplasm] + ornithine [cytoplasm] => H+ [extracellular] + ornithine [extracellular]
   Genes: CAN1 [YEL063C] or GAP1 [YKR039W]

606. orntithine transport (r_1238)
   H+ [extracellular] + ornithine [extracellular] => H+ [cytoplasm] + ornithine [cytoplasm]
   Genes: CAN1 [YEL063C] or GAP1 [YKR039W]

607. phosphate transport (r_1244)
   H+ [extracellular] + phosphate [extracellular] => H+ [cytoplasm] + phosphate [cytoplasm]
   Genes: PHO89 [YBR296C] or PHO87 [YCR037C] or PHO90 [YJL198W] or PHO84 [YML123C] or PHO91 [YNR013C]

608. phosphate transport (r_1245)
   H+ [cytoplasm] + phosphate [cytoplasm] => H+ [mitochondrion] + phosphate [mitochondrion]
   Genes: PIC2 [YER053C] or MIR1 [YJR077C]

609. S-adenosyl-L-methionine transport (r_1255)
   H+ [extracellular] + S-adenosyl-L-methionine [extracellular] => H+ [cytoplasm] + S-adenosyl-L-methionine [cytoplasm]
   Genes: SAM3 [YPL274W]

610. S-methylmethionine permease (r_1257)
   H+ [extracellular] + S-methyl-L-methionine [extracellular] => H+ [cytoplasm] + S-methyl-L-methionine [cytoplasm]
   Genes: MMP1 [YLL061W]

611. sodium proton antiporter (r_1258)
   H+ [extracellular] + sodium [cytoplasm] => H+ [cytoplasm] + sodium [extracellular]
   Genes: NHX1 [YDR456W] or NHA1 [YLR138W]

612. sulfate uniport (r_1266)
   sulphate [extracellular] => sulphate [cytoplasm]
   Genes: SUL1 [YBR294W] or SUL2 [YLR092W]

613. thiamine transport (r_1270)
   H+ [extracellular] + thiamine [extracellular] => H+ [cytoplasm] + thiamine [cytoplasm]
   Genes: THI7 [YLR237W] or NRT1 [YOR071C] or THI72 [YOR192C]
   Note: NOTES: MetaNetX ID curated (PR #220)

614. thiaminase (r_2065)
   H2O + thiamine => 4-amino-5-hydroxymethyl-2-methylpyrimidine + 5-(2-hydroxyethyl)-4-methylthiazole + H+  (cytoplasm)

615. UDPgalactose transport (r_1271)
   UDP-D-galactose [cytoplasm] => UDP-D-galactose [Golgi]
   Genes: HUT1 [YPL244C]

616. uracil transport (r_1272)
   H+ [extracellular] + uracil [extracellular] => H+ [cytoplasm] + uracil [cytoplasm]
   Genes: FUR4 [YBR021W]

617. pyrimidine-nucleoside phosphorylase (uracil) (reversible) (r_2031_REV)
   alpha-D-ribose 1-phosphate(2-) + uracil => phosphate + uridine  (cytoplasm)

618. pyrimidine-nucleoside phosphorylase (uracil) (r_2031)
   phosphate + uridine => alpha-D-ribose 1-phosphate(2-) + uracil  (cytoplasm)

619. yUMP synthetase (arm) (arm_r_1095)
   ribose-5-phosphate + uracil => pmet_r_1095  (cytoplasm)
   Genes: DEG1 [YFL001W] or PUS2 [YGL063W] or PUS4 [YNL292W] or PUS1 [YPL212C]

620. yUMP synthetase (No1) (r_1095No1)
   pmet_r_1095 + 7.6947e-07 prot_P31115 => H2O + pseudouridine 5'-phosphate  (cytoplasm)
   Genes: DEG1 [YFL001W]

621. yUMP synthetase (reversible) (arm) (arm_r_1095_REV)
   H2O + pseudouridine 5'-phosphate => pmet_r_1095_REV  (cytoplasm)
   Genes: DEG1 [YFL001W] or PUS2 [YGL063W] or PUS4 [YNL292W] or PUS1 [YPL212C]

622. yUMP synthetase (reversible) (No1) (r_1095_REVNo1)
   7.6947e-07 prot_P31115 + pmet_r_1095_REV => ribose-5-phosphate + uracil  (cytoplasm)
   Genes: DEG1 [YFL001W]

623. yUMP synthetase (reversible) (No2) (r_1095_REVNo2)
   7.6947e-07 prot_P53167 + pmet_r_1095_REV => ribose-5-phosphate + uracil  (cytoplasm)
   Genes: PUS2 [YGL063W]

624. yUMP synthetase (reversible) (No3) (r_1095_REVNo3)
   0.00035613 prot_P48567 + pmet_r_1095_REV => ribose-5-phosphate + uracil  (cytoplasm)
   Genes: PUS4 [YNL292W]

625. yUMP synthetase (reversible) (No4) (r_1095_REVNo4)
   7.6947e-07 prot_Q12211 + pmet_r_1095_REV => ribose-5-phosphate + uracil  (cytoplasm)
   Genes: PUS1 [YPL212C]

626. yUMP synthetase (No2) (r_1095No2)
   pmet_r_1095 + 7.6947e-07 prot_P53167 => H2O + pseudouridine 5'-phosphate  (cytoplasm)
   Genes: PUS2 [YGL063W]

627. yUMP synthetase (No3) (r_1095No3)
   pmet_r_1095 + 0.00035613 prot_P48567 => H2O + pseudouridine 5'-phosphate  (cytoplasm)
   Genes: PUS4 [YNL292W]

628. yUMP synthetase (No4) (r_1095No4)
   pmet_r_1095 + 7.6947e-07 prot_Q12211 => H2O + pseudouridine 5'-phosphate  (cytoplasm)
   Genes: PUS1 [YPL212C]

629. uridine transport (r_1274)
   H+ [extracellular] + uridine [extracellular] => H+ [cytoplasm] + uridine [cytoplasm]
   Genes: FUI1 [YBL042C]

630. UTP transport (r_1275)
   FMN [mitochondrion] + H+ [cytoplasm] + UMP [mitochondrion] + UTP [cytoplasm] => FMN [cytoplasm] + H+ [mitochondrion] + UMP [cytoplasm] + UTP [mitochondrion]
   Genes: RIM2 [YBR192W]

631. UMP transport (r_2089)
   UMP [cytoplasm] => UMP [nucleus]

632. UMP transport (reversible) (r_2089_REV)
   UMP [nucleus] => UMP [cytoplasm]

633. RNA pseudoreaction (r_4049)
   0.0445348 AMP + 0.0432762 CMP + 0.0445348 GMP + 0.0579921 UMP => RNA  (cytoplasm)

634. UMP transport (r_4611)
   UMP [cytoplasm] => UMP [Golgi]
   Note: NOTES: added after Gapfilling (PR #185); rhea:27926; unknown transporter

635. UMP transport (reversible) (r_4611_REV)
   UMP [Golgi] => UMP [cytoplasm]
   Note: NOTES: added after Gapfilling (PR #185); rhea:27926; unknown transporter

636. UMP transport (r_4616)
   UMP [cytoplasm] => UMP [endoplasmic reticulum]
   Note: NOTES: added after Gapfilling (PR #185); rhea:27926; unknown transporter

637. UMP transport (reversible) (r_4616_REV)
   UMP [endoplasmic reticulum] => UMP [cytoplasm]
   Note: NOTES: added after Gapfilling (PR #185); rhea:27926; unknown transporter

638. UMP transport (reversible) (r_4454_REV)
   UMP [cytoplasm] => UMP [extracellular]
   Note: NOTES: added after the Biolog update (PR #149); rhea:27926;UMP_P Source

639. UMP transport (r_4454)
   UMP [extracellular] => UMP [cytoplasm]
   Note: NOTES: added after the Biolog update (PR #149); rhea:27926;UMP_P Source

640. UDP-N-acetyl-D-glucosamine:dolichyl-phosphate N-acetyl-D-glucosamine phosphotransferase (reversible) (No1) (r_4170_REVNo1)
   N-Acetyl-D-glucosaminyldiphosphodolichol [endoplasmic reticulum] + UMP [endoplasmic reticulum] + 0.00061275 prot_P07286 [cytoplasm] => dolichyl phosphate [endoplasmic reticulum] + UDP-N-acetyl-alpha-D-glucosamine [endoplasmic reticulum]
   Genes: ALG7 [YBR243C]

641. dolichol phosphate transport (reversible) (r_1748_REV)
   dolichyl phosphate [endoplasmic reticulum] => dolichyl phosphate [cytoplasm]

642. dolichol phosphate transport (r_1748)
   dolichyl phosphate [cytoplasm] => dolichyl phosphate [endoplasmic reticulum]

643. UDP-N-acetyl-D-glucosamine:dolichyl-phosphate N-acetyl-D-glucosamine phosphotransferase (No1) (r_4170No1)
   dolichyl phosphate [endoplasmic reticulum] + UDP-N-acetyl-alpha-D-glucosamine [endoplasmic reticulum] + 0.00061275 prot_P07286 [cytoplasm] => N-Acetyl-D-glucosaminyldiphosphodolichol [endoplasmic reticulum] + UMP [endoplasmic reticulum]
   Genes: ALG7 [YBR243C]

644. UDP-N-acetylglucosamine transferase subunit ALG14 (Asparagine-linked glycosylation protein 14) (No1) (r_4159No1)
   UDP-N-acetyl-alpha-D-glucosamine [endoplasmic reticulum] + N-Acetyl-D-glucosaminyldiphosphodolichol [endoplasmic reticulum] + 0.00084175 prot_P38242 [cytoplasm] + 0.00084175 prot_P53178 [cytoplasm] => H+ [endoplasmic reticulum] + UDP [endoplasmic reticulum] + N,N'-Chitobiosyldiphosphodolichol [endoplasmic reticulum]
   Genes: ALG14 [YBR070C] and ALG13 [YGL047W]

645. UDP-N-acetylglucosamine transferase subunit ALG14 (Asparagine-linked glycosylation protein 14) (reversible) (No1) (r_4159_REVNo1)
   H+ [endoplasmic reticulum] + UDP [endoplasmic reticulum] + N,N'-Chitobiosyldiphosphodolichol [endoplasmic reticulum] + 0.00018519 prot_P38242 [cytoplasm] + 0.00018519 prot_P53178 [cytoplasm] => UDP-N-acetyl-alpha-D-glucosamine [endoplasmic reticulum] + N-Acetyl-D-glucosaminyldiphosphodolichol [endoplasmic reticulum]
   Genes: ALG14 [YBR070C] and ALG13 [YGL047W]

646. UDP-N-acetylglucosamine transporter YEA4 (r_4339)
   UDP-N-acetyl-alpha-D-glucosamine [endoplasmic reticulum] => UDP-N-acetyl-alpha-D-glucosamine [Golgi]
   Genes: YEA4 [YEL004W]
   Note: NOTES: added after new annotation (PR #142)

647. UDP-N-acetylglucosamine transporter YEA4 (reversible) (r_4339_REV)
   UDP-N-acetyl-alpha-D-glucosamine [Golgi] => UDP-N-acetyl-alpha-D-glucosamine [endoplasmic reticulum]
   Genes: YEA4 [YEL004W]
   Note: NOTES: added after new annotation (PR #142)

648. Phosphatidylinositol N-acetylglucosaminyltransferase subunit GPI19 (GPI-GlcNAc transferase complex subunit GPI19) (GPI-GnT subunit GPI19) (EC 2.4.1.198) (No1) (r_4234No1)
   UDP-N-acetyl-alpha-D-glucosamine [endoplasmic reticulum] + 1-phosphatidyl-1D-myo-inositol [endoplasmic reticulum] + 0.00084175 prot_P32363 [cytoplasm] + 0.00084175 prot_P46961 [cytoplasm] + 0.00084175 prot_P53306 [cytoplasm] + 0.00084175 prot_P53961 [cytoplasm] + 0.00084175 prot_P62651 [cytoplasm] + 0.00084175 prot_Q04082 [cytoplasm] => H+ [endoplasmic reticulum] + UDP [endoplasmic reticulum] + G00143 [endoplasmic reticulum]
   Genes: GPI19 [YDR437W] and GPI1 [YGR216C] and GPI15 [YNL038W] and GPI2 [YPL076W] and SPT14 [YPL175W] and ERI1 [YPL096C-A]

649. Phosphatidylinositol N-acetylglucosaminyltransferase subunit GPI19 (GPI-GlcNAc transferase complex subunit GPI19) (GPI-GnT subunit GPI19) (EC 2.4.1.198) (reversible) (No1) (r_4234_REVNo1)
   H+ [endoplasmic reticulum] + UDP [endoplasmic reticulum] + G00143 [endoplasmic reticulum] + 0.00018519 prot_P32363 [cytoplasm] + 0.00018519 prot_P46961 [cytoplasm] + 0.00018519 prot_P53306 [cytoplasm] + 0.00018519 prot_P53961 [cytoplasm] + 0.00018519 prot_P62651 [cytoplasm] + 0.00018519 prot_Q04082 [cytoplasm] => UDP-N-acetyl-alpha-D-glucosamine [endoplasmic reticulum] + 1-phosphatidyl-1D-myo-inositol [endoplasmic reticulum]
   Genes: GPI19 [YDR437W] and GPI1 [YGR216C] and GPI15 [YNL038W] and GPI2 [YPL076W] and SPT14 [YPL175W] and ERI1 [YPL096C-A]

650. UDP-N-acetyl-alpha-D-glucosamine transport (reversible) (r_4628_REV)
   UDP-N-acetyl-alpha-D-glucosamine [Golgi] => UDP-N-acetyl-alpha-D-glucosamine [cytoplasm]
   Note: NOTES: added after Gapfilling (PR #185); seed:rxn09342; unknown transporter

651. UDP-N-acetyl-alpha-D-glucosamine transport (r_4628)
   UDP-N-acetyl-alpha-D-glucosamine [cytoplasm] => UDP-N-acetyl-alpha-D-glucosamine [Golgi]
   Note: NOTES: added after Gapfilling (PR #185); seed:rxn09342; unknown transporter

652. UDPglucose:dolichyl-phosphate beta-D-glucosyltransferase (No1) (r_4328No1)
   dolichyl phosphate [endoplasmic reticulum] + UDP-D-glucose [endoplasmic reticulum] + 0.00095785 prot_P40350 [cytoplasm] => 2 H+ [endoplasmic reticulum] + UDP [endoplasmic reticulum] + Dolichyl beta-D-glucosyl phosphate [endoplasmic reticulum]
   Genes: ALG5 [YPL227C]

653. dolichyl beta-D-glucosyl phosphate:D-Glc-alpha-(1->3)-D-Glc-alpha-(1->3)-D-Man-alpha-(1->2)-D-Man-alpha-(1->2)-D-Man-alpha-(1->3)-[D-Man-alpha-(1->2)-D-Man-alpha-(1->3)-[D-Man-alpha-(1->2)-D-Man-alpha-(1->6)]-D-Man-alpha-(1->6)]-D-Man-beta-(1->4)-D-GlcNAc-beta-(1->4)-D-GlcNAc-diphosphodolichol alpha-1,2-glucosyltransferase (No1) (r_4253No1)
   H+ [endoplasmic reticulum] + Dolichyl beta-D-glucosyl phosphate [endoplasmic reticulum] + G10599 [endoplasmic reticulum] + 3.9179e-06 prot_P50076 [cytoplasm] => dolichyl phosphate [endoplasmic reticulum] + G00008 [endoplasmic reticulum]
   Genes: DIE2 [YGR227W]

654. Dolichyl-diphosphate phosphohydrolase (reversible) (No1) (r_4250_REVNo1)
   dolichyl phosphate [endoplasmic reticulum] + phosphate [endoplasmic reticulum] + 7.2527e-08 prot_P53223 [cytoplasm] => H+ [endoplasmic reticulum] + H2O [endoplasmic reticulum] + Dolichyl diphosphate [endoplasmic reticulum]
   Genes: CAX4 [YGR036C]

655. Dolichyl-diphosphate phosphohydrolase (No1) (r_4250No1)
   H+ [endoplasmic reticulum] + H2O [endoplasmic reticulum] + Dolichyl diphosphate [endoplasmic reticulum] + 7.2527e-08 prot_P53223 [cytoplasm] => dolichyl phosphate [endoplasmic reticulum] + phosphate [endoplasmic reticulum]
   Genes: CAX4 [YGR036C]

656. dolichyl beta-D-glucosyl phosphate:D-Glc-alpha-(1->3)-D-Glc-alpha-(1->3)-D-Man-alpha-(1->2)-D-Man-alpha-(1->2)-D-Man-alpha-(1->3)-[D-Man-alpha-(1->2)-D-Man-alpha-(1->3)-[D-Man-alpha-(1->2)-D-Man-alpha-(1->6)]-D-Man-alpha-(1->6)]-D-Man-beta-(1->4)-D-GlcNAc-beta-(1->4)-D-GlcNAc-diphosphodolichol alpha-1,2-glucosyltransferase (reversible) (No1) (r_4253_REVNo1)
   dolichyl phosphate [endoplasmic reticulum] + G00008 [endoplasmic reticulum] + 3.9179e-06 prot_P50076 [cytoplasm] => H+ [endoplasmic reticulum] + Dolichyl beta-D-glucosyl phosphate [endoplasmic reticulum] + G10599 [endoplasmic reticulum]
   Genes: DIE2 [YGR227W]

657. dolichyl beta-D-glucosyl phosphate:D-Man-alpha-(1->2)-D-Man-alpha-(1->2)-D-Man-alpha-(1->3)-[D-Man-alpha-(1->2)-D-Man-alpha-(1->3)-[D-Man-alpha-(1->2)-D-Man-alpha-(1->6)]-D-Man-alpha-(1->6)]-D-Man-beta-(1->4)-D-GlcNAc-beta-(1->4)-D-GlcNAc-diphosphodolichol alpha-1,3-glucosyltransferase (No1) (r_4320No1)
   H+ [endoplasmic reticulum] + Dolichyl beta-D-glucosyl phosphate [endoplasmic reticulum] + G00007 [endoplasmic reticulum] + 3.9179e-06 prot_Q12001 [cytoplasm] => dolichyl phosphate [endoplasmic reticulum] + G10598 [endoplasmic reticulum]
   Genes: ALG6 [YOR002W]

658. Alpha-1,2-mannosyltransferase ALG9 (EC 2.4.1.259) (EC 2.4.1.261) (Asparagine-linked glycosylation protein 9) (Dol-P-Man:Man(6)GlcNAc(2)-PP-Dol alpha-1,2-mannosyltransferase) (Dol-P-Man:Man(8)GlcNAc(2)-PP-Dol alpha-1,2-mannosyltransferase) (reversible) (No1) (r_4313_REVNo1)
   dolichyl phosphate [endoplasmic reticulum] + G10596 [endoplasmic reticulum] + 3.9179e-06 prot_P53868 [cytoplasm] => dolichyl D-mannosyl phosphate [endoplasmic reticulum] + G10595 [endoplasmic reticulum]
   Genes: ALG9 [YNL219C]

659. Alpha-1,2-mannosyltransferase ALG9 (EC 2.4.1.259) (EC 2.4.1.261) (Asparagine-linked glycosylation protein 9) (Dol-P-Man:Man(6)GlcNAc(2)-PP-Dol alpha-1,2-mannosyltransferase) (Dol-P-Man:Man(8)GlcNAc(2)-PP-Dol alpha-1,2-mannosyltransferase) (No1) (r_4313No1)
   dolichyl D-mannosyl phosphate [endoplasmic reticulum] + G10595 [endoplasmic reticulum] + 3.9179e-06 prot_P53868 [cytoplasm] => dolichyl phosphate [endoplasmic reticulum] + G10596 [endoplasmic reticulum]
   Genes: ALG9 [YNL219C]

660. Alpha-1,2-mannosyltransferase ALG9 (EC 2.4.1.259) (EC 2.4.1.261) (Asparagine-linked glycosylation protein 9) (Dol-P-Man:Man(6)GlcNAc(2)-PP-Dol alpha-1,2-mannosyltransferase) (Dol-P-Man:Man(8)GlcNAc(2)-PP-Dol alpha-1,2-mannosyltransferase) (reversible) (No1) (r_4314_REVNo1)
   dolichyl phosphate [endoplasmic reticulum] + G00007 [endoplasmic reticulum] + 3.9179e-06 prot_P53868 [cytoplasm] => dolichyl D-mannosyl phosphate [endoplasmic reticulum] + G10597 [endoplasmic reticulum]
   Genes: ALG9 [YNL219C]

661. Alpha-1,2-mannosyltransferase ALG9 (EC 2.4.1.259) (EC 2.4.1.261) (Asparagine-linked glycosylation protein 9) (Dol-P-Man:Man(6)GlcNAc(2)-PP-Dol alpha-1,2-mannosyltransferase) (Dol-P-Man:Man(8)GlcNAc(2)-PP-Dol alpha-1,2-mannosyltransferase) (No1) (r_4314No1)
   dolichyl D-mannosyl phosphate [endoplasmic reticulum] + G10597 [endoplasmic reticulum] + 3.9179e-06 prot_P53868 [cytoplasm] => dolichyl phosphate [endoplasmic reticulum] + G00007 [endoplasmic reticulum]
   Genes: ALG9 [YNL219C]

662. Dol-P-Man:Man(7)GlcNAc(2)-PP-Dol alpha-1,6-mannosyltransferase (EC 2.4.1.260) (Asparagine-linked glycosylation protein 12) (Dolichyl-P-Man:Man(7)GlcNAc(2)-PP-dolichyl-alpha-1,6-mannosyltransferase) (Extracellular mutant protein 39) (Mannosyltransferase ALG12) (reversible) (No1) (r_4316_REVNo1)
   dolichyl phosphate [endoplasmic reticulum] + G10597 [endoplasmic reticulum] + 3.9179e-06 prot_P53730 [cytoplasm] => dolichyl D-mannosyl phosphate [endoplasmic reticulum] + G10596 [endoplasmic reticulum]
   Genes: ALG12 [YNR030W]

663. Dol-P-Man:Man(7)GlcNAc(2)-PP-Dol alpha-1,6-mannosyltransferase (EC 2.4.1.260) (Asparagine-linked glycosylation protein 12) (Dolichyl-P-Man:Man(7)GlcNAc(2)-PP-dolichyl-alpha-1,6-mannosyltransferase) (Extracellular mutant protein 39) (Mannosyltransferase ALG12) (No1) (r_4316No1)
   dolichyl D-mannosyl phosphate [endoplasmic reticulum] + G10596 [endoplasmic reticulum] + 3.9179e-06 prot_P53730 [cytoplasm] => dolichyl phosphate [endoplasmic reticulum] + G10597 [endoplasmic reticulum]
   Genes: ALG12 [YNR030W]

664. dolichyl beta-D-glucosyl phosphate:D-Man-alpha-(1->2)-D-Man-alpha-(1->2)-D-Man-alpha-(1->3)-[D-Man-alpha-(1->2)-D-Man-alpha-(1->3)-[D-Man-alpha-(1->2)-D-Man-alpha-(1->6)]-D-Man-alpha-(1->6)]-D-Man-beta-(1->4)-D-GlcNAc-beta-(1->4)-D-GlcNAc-diphosphodolichol alpha-1,3-glucosyltransferase (reversible) (No1) (r_4320_REVNo1)
   dolichyl phosphate [endoplasmic reticulum] + G10598 [endoplasmic reticulum] + 3.9179e-06 prot_Q12001 [cytoplasm] => H+ [endoplasmic reticulum] + Dolichyl beta-D-glucosyl phosphate [endoplasmic reticulum] + G00007 [endoplasmic reticulum]
   Genes: ALG6 [YOR002W]

665. dolichyl beta-D-glucosyl phosphate:D-Glc-alpha-(1->3)-D-Man-alpha-(1->2)-D-Man-alpha-(1->2)-D-Man-alpha-(1->3)-[D-Man-alpha-(1->2)-D-Man-alpha-(1->3)-[D-Man-alpha-(1->2)-D-Man-alpha-(1->6)]-D-Man-alpha-(1->6)]-D-Man-beta-(1->4)-D-GlcNAc-beta-(1->4)-D-GlcNAc-diphosphodolichol alpha-1,3-glucosyltransferase (No1) (r_4321No1)
   H+ [endoplasmic reticulum] + Dolichyl beta-D-glucosyl phosphate [endoplasmic reticulum] + G10598 [endoplasmic reticulum] + 3.9179e-06 prot_P40351 [cytoplasm] => dolichyl phosphate [endoplasmic reticulum] + G10599 [endoplasmic reticulum]
   Genes: ALG8 [YOR067C]

666. dolichyl beta-D-glucosyl phosphate:D-Glc-alpha-(1->3)-D-Man-alpha-(1->2)-D-Man-alpha-(1->2)-D-Man-alpha-(1->3)-[D-Man-alpha-(1->2)-D-Man-alpha-(1->3)-[D-Man-alpha-(1->2)-D-Man-alpha-(1->6)]-D-Man-alpha-(1->6)]-D-Man-beta-(1->4)-D-GlcNAc-beta-(1->4)-D-GlcNAc-diphosphodolichol alpha-1,3-glucosyltransferase (reversible) (No1) (r_4321_REVNo1)
   dolichyl phosphate [endoplasmic reticulum] + G10599 [endoplasmic reticulum] + 3.9179e-06 prot_P40351 [cytoplasm] => H+ [endoplasmic reticulum] + Dolichyl beta-D-glucosyl phosphate [endoplasmic reticulum] + G10598 [endoplasmic reticulum]
   Genes: ALG8 [YOR067C]

667. UDPglucose:dolichyl-phosphate beta-D-glucosyltransferase (reversible) (No1) (r_4328_REVNo1)
   2 H+ [endoplasmic reticulum] + UDP [endoplasmic reticulum] + Dolichyl beta-D-glucosyl phosphate [endoplasmic reticulum] + 0.00018519 prot_P40350 [cytoplasm] => dolichyl phosphate [endoplasmic reticulum] + UDP-D-glucose [endoplasmic reticulum]
   Genes: ALG5 [YPL227C]

668. GPI mannosyltransferase 4 (EC 2.4.1.-) (GPI mannosyltransferase IV) (GPI-MT-IV) (reversible) (No1) (r_4322_REVNo1)
   dolichyl phosphate [endoplasmic reticulum] + H+ [endoplasmic reticulum] + G00140 [endoplasmic reticulum] + 3.9179e-06 prot_Q04174 [cytoplasm] => dolichyl D-mannosyl phosphate [endoplasmic reticulum] + G00149 [endoplasmic reticulum]
   Genes: SMP3 [YOR149C]

669. GPI mannosyltransferase 4 (EC 2.4.1.-) (GPI mannosyltransferase IV) (GPI-MT-IV) (No1) (r_4322No1)
   dolichyl D-mannosyl phosphate [endoplasmic reticulum] + G00149 [endoplasmic reticulum] + 3.9179e-06 prot_Q04174 [cytoplasm] => dolichyl phosphate [endoplasmic reticulum] + H+ [endoplasmic reticulum] + G00140 [endoplasmic reticulum]
   Genes: SMP3 [YOR149C]

670. UDP-D-glucose transport (reversible) (r_4627_REV)
   UDP-D-glucose [endoplasmic reticulum] => UDP-D-glucose [cytoplasm]
   Note: NOTES: added after Gapfilling (PR #185); seed:rxn09353; unknown transporter

671. 1,6-beta-glucan synthase (r_0006)
   UDP-D-glucose [cytoplasm] => (1->6)-beta-D-glucan [cell envelope] + H+ [cytoplasm] + UDP [cytoplasm]
   Genes: SKN1 [YGR143W] or KRE6 [YPR159W]

672. carbohydrate pseudoreaction (r_4048)
   0.748515 (1->3)-beta-D-glucan [cell envelope] + 0.250092 (1->6)-beta-D-glucan [cell envelope] + 0.361415 glycogen [cytoplasm] + 0.71094 mannan [cytoplasm] + 0.138276 trehalose [cytoplasm] => carbohydrate [cytoplasm]

673. UDP-D-glucose transport (r_4627)
   UDP-D-glucose [cytoplasm] => UDP-D-glucose [endoplasmic reticulum]
   Note: NOTES: added after Gapfilling (PR #185); seed:rxn09353; unknown transporter

674. UDP-glucose:ergosterol glucosyltransferase (No1) (r_1068No1)
   ergosterol + UDP-D-glucose + 5.848e-07 prot_Q06321 => ergosterol 3-beta-D-glucoside + H+ + UDP  (cytoplasm)
   Genes: ATG26 [YLR189C]

675. Dolichyl-diphosphooligosaccharide--protein glycosyltransferase subunit STT3 (Oligosaccharyl transferase subunit STT3) (EC 2.4.99.18) (reversible) (No1) (r_4240_REVNo1)
   H+ [endoplasmic reticulum] + Dolichyl diphosphate [endoplasmic reticulum] + G00009 [endoplasmic reticulum] + 0.024172 prot_P39007 [cytoplasm] => Protein asparagine [endoplasmic reticulum] + G00008 [endoplasmic reticulum]
   Genes: STT3 [YGL022W]

676. Dolichyl-diphosphooligosaccharide--protein glycosyltransferase subunit STT3 (Oligosaccharyl transferase subunit STT3) (EC 2.4.99.18) (No1) (r_4240No1)
   Protein asparagine [endoplasmic reticulum] + G00008 [endoplasmic reticulum] + 0.024172 prot_P39007 [cytoplasm] => H+ [endoplasmic reticulum] + Dolichyl diphosphate [endoplasmic reticulum] + G00009 [endoplasmic reticulum]
   Genes: STT3 [YGL022W]

677. Mannosyl-oligosaccharide glucosidase (EC 3.2.1.106) (Processing A-glucosidase I) (Glucosidase I) (No1) (r_4241No1)
   H2O [endoplasmic reticulum] + G00009 [endoplasmic reticulum] + 1.8218e-08 prot_P53008 [cytoplasm] => G00171 [endoplasmic reticulum] + D-glucose [endoplasmic reticulum]
   Genes: CWH41 [YGL027C]

678. Glucosidase 2 subunit alpha (EC 3.2.1.84) (Alpha-glucosidase II subunit alpha) (Glucosidase II subunit alpha) (Reversal of TOR2 lethality protein 2) (No1) (r_4165No1)
   H2O [endoplasmic reticulum] + G00171 [endoplasmic reticulum] + 2.0024e-06 prot_P38138 [cytoplasm] => D-glucose [endoplasmic reticulum] + G00010 [endoplasmic reticulum]
   Genes: ROT2 [YBR229C]

679. Glucosidase 2 subunit alpha (EC 3.2.1.84) (Alpha-glucosidase II subunit alpha) (Glucosidase II subunit alpha) (Reversal of TOR2 lethality protein 2) (reversible) (No1) (r_4165_REVNo1)
   D-glucose [endoplasmic reticulum] + G00010 [endoplasmic reticulum] + 2.0024e-06 prot_P38138 [cytoplasm] => H2O [endoplasmic reticulum] + G00171 [endoplasmic reticulum]
   Genes: ROT2 [YBR229C]

680. Mannosyl-oligosaccharide glucosidase (EC 3.2.1.106) (Processing A-glucosidase I) (Glucosidase I) (reversible) (No1) (r_4241_REVNo1)
   G00171 [endoplasmic reticulum] + D-glucose [endoplasmic reticulum] + 1.8218e-08 prot_P53008 [cytoplasm] => H2O [endoplasmic reticulum] + G00009 [endoplasmic reticulum]
   Genes: CWH41 [YGL027C]

681. Glucosidase 2 subunit alpha (EC 3.2.1.84) (Alpha-glucosidase II subunit alpha) (Glucosidase II subunit alpha) (Reversal of TOR2 lethality protein 2) (reversible) (No1) (r_4166_REVNo1)
   D-glucose [endoplasmic reticulum] + G00011 [endoplasmic reticulum] + 2.0024e-06 prot_P38138 [cytoplasm] => H2O [endoplasmic reticulum] + G00010 [endoplasmic reticulum]
   Genes: ROT2 [YBR229C]

682. Glucosidase 2 subunit alpha (EC 3.2.1.84) (Alpha-glucosidase II subunit alpha) (Glucosidase II subunit alpha) (Reversal of TOR2 lethality protein 2) (No1) (r_4166No1)
   H2O [endoplasmic reticulum] + G00010 [endoplasmic reticulum] + 2.0024e-06 prot_P38138 [cytoplasm] => D-glucose [endoplasmic reticulum] + G00011 [endoplasmic reticulum]
   Genes: ROT2 [YBR229C]

683. Endoplasmic reticulum mannosyl-oligosaccharide 1,2-alpha-mannosidase (EC 3.2.1.113) (ER alpha-1,2-mannosidase) (Man(9)-alpha-mannosidase) (arm) (arm_r_4271)
   4 H2O + G00011 => pmet_r_4271  (endoplasmic reticulum)
   Genes: MNS1 [YJR131W] or MNL2 [YLR057W]

684. Endoplasmic reticulum mannosyl-oligosaccharide 1,2-alpha-mannosidase (EC 3.2.1.113) (ER alpha-1,2-mannosidase) (Man(9)-alpha-mannosidase) (No1) (r_4271No1)
   pmet_r_4271 [endoplasmic reticulum] + 3.2641e-05 prot_P32906 [cytoplasm] => G00012 [endoplasmic reticulum] + 4 D-mannose [endoplasmic reticulum]
   Genes: MNS1 [YJR131W]

685. Endoplasmic reticulum mannosyl-oligosaccharide 1,2-alpha-mannosidase (EC 3.2.1.113) (ER alpha-1,2-mannosidase) (Man(9)-alpha-mannosidase) (reversible) (arm) (arm_r_4271_REV)
   G00012 + 4 D-mannose => pmet_r_4271_REV  (endoplasmic reticulum)
   Genes: MNS1 [YJR131W] or MNL2 [YLR057W]

686. Endoplasmic reticulum mannosyl-oligosaccharide 1,2-alpha-mannosidase (EC 3.2.1.113) (ER alpha-1,2-mannosidase) (Man(9)-alpha-mannosidase) (reversible) (No1) (r_4271_REVNo1)
   3.2641e-05 prot_P32906 [cytoplasm] + pmet_r_4271_REV [endoplasmic reticulum] => 4 H2O [endoplasmic reticulum] + G00011 [endoplasmic reticulum]
   Genes: MNS1 [YJR131W]

687. alpha 1,2-mannosyloligosaccharide alpha-D-mannohydrolase (arm) (arm_r_4272)
   H2O + G00011 => pmet_r_4272  (endoplasmic reticulum)
   Genes: MNS1 [YJR131W] or MNL2 [YLR057W]

688. alpha 1,2-mannosyloligosaccharide alpha-D-mannohydrolase (No1) (r_4272No1)
   3.2641e-05 prot_P32906 [cytoplasm] + pmet_r_4272 [endoplasmic reticulum] => G10694 [endoplasmic reticulum] + D-mannose [endoplasmic reticulum]
   Genes: MNS1 [YJR131W]

689. Initiation-specific alpha-1,6-mannosyltransferase (EC 2.4.1.232) (Outer chain elongation protein 1) (No1) (r_4242No1)
   GDP-alpha-D-mannose [endoplasmic reticulum] + G10694 [endoplasmic reticulum] + 3.9179e-06 prot_P31755 [cytoplasm] => H+ [endoplasmic reticulum] + GDP [endoplasmic reticulum] + G01813 [endoplasmic reticulum]
   Genes: OCH1 [YGL038C]

690. Initiation-specific alpha-1,6-mannosyltransferase (EC 2.4.1.232) (Outer chain elongation protein 1) (reversible) (No1) (r_4242_REVNo1)
   H+ [endoplasmic reticulum] + GDP [endoplasmic reticulum] + G01813 [endoplasmic reticulum] + 0.0001634 prot_P31755 [cytoplasm] => GDP-alpha-D-mannose [endoplasmic reticulum] + G10694 [endoplasmic reticulum]
   Genes: OCH1 [YGL038C]

691. Alpha-1,3/1,6-mannosyltransferase ALG2 (EC 2.4.1.132) (EC 2.4.1.257) (Asparagine-linked glycosylation protein 2) (GDP-Man:Man(1)GlcNAc(2)-PP-Dol alpha-1,3-mannosyltransferase) (GDP-Man:Man(1)GlcNAc(2)-PP-dolichol mannosyltransferase) (GDP-Man:Man(2)GlcNAc(2)-PP-Dol alpha-1,6-mannosyltransferase) (No1) (r_4243No1)
   GDP-alpha-D-mannose [endoplasmic reticulum] + G00003 [endoplasmic reticulum] + 3.9179e-06 prot_P43636 [cytoplasm] => H+ [endoplasmic reticulum] + GDP [endoplasmic reticulum] + G00004 [endoplasmic reticulum]
   Genes: ALG2 [YGL065C]

692. GDP-D-mannose:D-Man-alpha-(1->3)-D-Man-beta-(1->4)-D-GlcNAc-beta-(1->4)-D-GlcNAc-diphosphodolichol alpha-6-mannosyltransferase (No1) (r_4244No1)
   GDP-alpha-D-mannose [endoplasmic reticulum] + G00004 [endoplasmic reticulum] + 3.9179e-06 prot_P43636 [cytoplasm] => H+ [endoplasmic reticulum] + GDP [endoplasmic reticulum] + G00005 [endoplasmic reticulum]
   Genes: ALG2 [YGL065C]

693. GDP-mannose:glycolipid 1,2-alpha-D-mannosyltransferase (No1) (r_4310No1)
   2 GDP-alpha-D-mannose [endoplasmic reticulum] + G00005 [endoplasmic reticulum] + 3.9179e-06 prot_P53954 [cytoplasm] => 2 H+ [endoplasmic reticulum] + 2 GDP [endoplasmic reticulum] + G10526 [endoplasmic reticulum]
   Genes: ALG11 [YNL048W]

694. GDP-mannose:glycolipid 1,2-alpha-D-mannosyltransferase (No1) (r_4311No1)
   2 GDP-alpha-D-mannose [endoplasmic reticulum] + G10526 [endoplasmic reticulum] + 3.9179e-06 prot_P53954 [cytoplasm] => 2 H+ [endoplasmic reticulum] + 2 GDP [endoplasmic reticulum] + G00006 [endoplasmic reticulum]
   Genes: ALG11 [YNL048W]

695. GDP-mannose:glycolipid 1,2-alpha-D-mannosyltransferase (reversible) (No1) (r_4311_REVNo1)
   2 H+ [endoplasmic reticulum] + 2 GDP [endoplasmic reticulum] + G00006 [endoplasmic reticulum] + 0.0003268 prot_P53954 [cytoplasm] => 2 GDP-alpha-D-mannose [endoplasmic reticulum] + G10526 [endoplasmic reticulum]
   Genes: ALG11 [YNL048W]

696. GDP-mannose:glycolipid 1,2-alpha-D-mannosyltransferase (reversible) (No1) (r_4310_REVNo1)
   2 H+ [endoplasmic reticulum] + 2 GDP [endoplasmic reticulum] + G10526 [endoplasmic reticulum] + 0.0003268 prot_P53954 [cytoplasm] => 2 GDP-alpha-D-mannose [endoplasmic reticulum] + G00005 [endoplasmic reticulum]
   Genes: ALG11 [YNL048W]

697. GDP-D-mannose:D-Man-alpha-(1->3)-D-Man-beta-(1->4)-D-GlcNAc-beta-(1->4)-D-GlcNAc-diphosphodolichol alpha-6-mannosyltransferase (reversible) (No1) (r_4244_REVNo1)
   H+ [endoplasmic reticulum] + GDP [endoplasmic reticulum] + G00005 [endoplasmic reticulum] + 0.0001634 prot_P43636 [cytoplasm] => GDP-alpha-D-mannose [endoplasmic reticulum] + G00004 [endoplasmic reticulum]
   Genes: ALG2 [YGL065C]

698. Alpha-1,3/1,6-mannosyltransferase ALG2 (EC 2.4.1.132) (EC 2.4.1.257) (Asparagine-linked glycosylation protein 2) (GDP-Man:Man(1)GlcNAc(2)-PP-Dol alpha-1,3-mannosyltransferase) (GDP-Man:Man(1)GlcNAc(2)-PP-dolichol mannosyltransferase) (GDP-Man:Man(2)GlcNAc(2)-PP-Dol alpha-1,6-mannosyltransferase) (reversible) (No1) (r_4243_REVNo1)
   H+ [endoplasmic reticulum] + GDP [endoplasmic reticulum] + G00004 [endoplasmic reticulum] + 0.0001634 prot_P43636 [cytoplasm] => GDP-alpha-D-mannose [endoplasmic reticulum] + G00003 [endoplasmic reticulum]
   Genes: ALG2 [YGL065C]

699. alpha 1,2-mannosyloligosaccharide alpha-D-mannohydrolase (reversible) (arm) (arm_r_4272_REV)
   G10694 + D-mannose => pmet_r_4272_REV  (endoplasmic reticulum)
   Genes: MNS1 [YJR131W] or MNL2 [YLR057W]

700. alpha 1,2-mannosyloligosaccharide alpha-D-mannohydrolase (reversible) (No1) (r_4272_REVNo1)
   3.2641e-05 prot_P32906 [cytoplasm] + pmet_r_4272_REV [endoplasmic reticulum] => H2O [endoplasmic reticulum] + G00011 [endoplasmic reticulum]
   Genes: MNS1 [YJR131W]

701. alpha 1,2-mannosyloligosaccharide alpha-D-mannohydrolase (reversible) (No2) (r_4272_REVNo2)
   8.0985e-08 prot_Q12205 [cytoplasm] + pmet_r_4272_REV [endoplasmic reticulum] => H2O [endoplasmic reticulum] + G00011 [endoplasmic reticulum]
   Genes: MNL2 [YLR057W]

702. alpha 1,2-mannosyloligosaccharide alpha-D-mannohydrolase (No2) (r_4272No2)
   8.0985e-08 prot_Q12205 [cytoplasm] + pmet_r_4272 [endoplasmic reticulum] => G10694 [endoplasmic reticulum] + D-mannose [endoplasmic reticulum]
   Genes: MNL2 [YLR057W]

703. Endoplasmic reticulum mannosyl-oligosaccharide 1,2-alpha-mannosidase (EC 3.2.1.113) (ER alpha-1,2-mannosidase) (Man(9)-alpha-mannosidase) (reversible) (No2) (r_4271_REVNo2)
   8.0985e-08 prot_Q12205 [cytoplasm] + pmet_r_4271_REV [endoplasmic reticulum] => 4 H2O [endoplasmic reticulum] + G00011 [endoplasmic reticulum]
   Genes: MNL2 [YLR057W]